Glycerophospholipid metabolism in Clostridium caminithermale DSM 15212
Subsystem of EMBL GEMs Clostridium caminithermale DSM 15212, a genome-scale metabolic model of Clostridium caminithermale DSM 15212. It holds 94 reactions and 10 genes.
The model file names no subsystems; reactions are grouped by the subsystem or pathway that their identifiers have in BiGG, VMH, KEGG or MetaCyc, so a group may be only a fragment of its pathway.

1. 2-acyl-glycerophospho-ethanolamine acyltransferase (n-C14:0)
   2-Acyl-sn-glycero-3-phosphoethanolamine (n-C14:0) + ATP + Tetradecanoate (n-C14:0) -> AMP + Phosphatidylethanolamine (ditetradecanoyl, n-C14:0) + Diphosphate  (cytosol)

2. 2-acyl-glycerophospho-ethanolamine acyltransferase (n-C16:0), EC 2.3.1.40
   2-Acyl-sn-glycero-3-phosphoethanolamine (n-C16:0) + ATP + Hexadecanoate (n-C16:0) -> AMP + Phosphatidylethanolamine (dihexadecanoyl, n-C16:0) + Diphosphate  (cytosol)

3. 2-acyl-glycerophospho-ethanolamine acyltransferase (n-C16:1)
   2-Acyl-sn-glycero-3-phosphoethanolamine (n-C16:1) + ATP + Hexadecenoate (n-C16:1) -> AMP + Phosphatidylethanolamine (dihexadec-9enoyl, n-C16:1) + Diphosphate  (cytosol)

4. Acyl-(acyl carrier protein):phosphate acyltransferase (C12:0)
   Dodecanoyl-ACP (n-C12:0ACP) + H+ + Phosphate -> Acyl carrier protein + Dodecanoly-phosphate (n-C12:0)  (cytosol)
   Genes: WP_073148974.1

5. Acyl-phosphate:glycerol-3-phosphate acyltransferase (C12:0)
   Dodecanoly-phosphate (n-C12:0) + Glycerol 3-phosphate -> 1-dodecanoyl-sn-glycerol 3-phosphate + H+ + Phosphate  (cytosol)
   Genes: WP_073148042.1

6. 1-tetradecanoyl-sn-glycerol 3-phosphate O-acyltransferase (n-C12:0), EC 2.3.1.51
   1-dodecanoyl-sn-glycerol 3-phosphate + Dodecanoyl-ACP (n-C12:0ACP) -> Acyl carrier protein + 1,2-didodecanoyl-sn-glycerol 3-phosphate  (cytosol)
   Genes: WP_073149561.1 or WP_073151361.1

7. CDP-diacylglycerol synthetase (n-C12:0), EC 2.7.7.41
   CTP + H+ + 1,2-didodecanoyl-sn-glycerol 3-phosphate -> CDP-1,2-didodecanoylglycerol + Diphosphate  (cytosol)
   Genes: WP_073148672.1 or WP_084111839.1

8. Phosphatidylglycerol synthase (n-C12:0), EC 2.7.8.5
   CDP-1,2-didodecanoylglycerol + Glycerol 3-phosphate -> CMP + H+ + Phosphatidylglycerophosphate (didodecanoyl, n-C12:0)  (cytosol)
   Genes: WP_073148627.1

9. Phosphatidylglycerol phosphate phosphatase (n-C14:0), EC 3.1.3.27
   H2O + Phosphatidylglycerophosphate (didodecanoyl, n-C12:0) -> Phosphatidylglycerol (didodecanoyl, n-C12:0) + Phosphate  (cytosol)

10. Acylphosphatase (C12:0)
   Dodecanoly-phosphate (n-C12:0) + H2O -> Dodecanoate (n-C12:0) + 2 H+ + Phosphate  (cytosol)

11. 2-acyl-glycerophospho-ethanolamine acyltransferase (n-C12:0)
   2-Acyl-sn-glycero-3-phosphoethanolamine (n-C12:0) + ATP + Dodecanoate (n-C12:0) -> AMP + Phosphatidylethanolamine (didodecanoyl, n-C12:0) + Diphosphate  (cytosol)

12. Acyl-(acyl carrier protein):phosphate acyltransferase (C14:0)
   H+ + Myristoyl-ACP (n-C14:0ACP) + Phosphate -> Acyl carrier protein + Tetradecanoyl-phosphate (n-C14:0)  (cytosol)
   Genes: WP_073148974.1

13. Acyl-phosphate:glycerol-3-phosphate acyltransferase (C14:0)
   Glycerol 3-phosphate + Tetradecanoyl-phosphate (n-C14:0) -> 1-tetradecanoyl-sn-glycerol 3-phosphate + H+ + Phosphate  (cytosol)
   Genes: WP_073148042.1

14. 1-tetradecanoyl-sn-glycerol 3-phosphate O-acyltransferase (n-C14:0), EC 2.3.1.51
   1-tetradecanoyl-sn-glycerol 3-phosphate + Myristoyl-ACP (n-C14:0ACP) -> Acyl carrier protein + 1,2-ditetradecanoyl-sn-glycerol 3-phosphate  (cytosol)
   Genes: WP_073149561.1 or WP_073151361.1

15. CDP-diacylglycerol synthetase (n-C14:0), EC 2.7.7.41
   CTP + H+ + 1,2-ditetradecanoyl-sn-glycerol 3-phosphate -> CDP-1,2-ditetradecanoylglycerol + Diphosphate  (cytosol)
   Genes: WP_073148672.1 or WP_084111839.1

16. Phosphatidylglycerol synthase (n-C14:0)
   CDP-1,2-ditetradecanoylglycerol + Glycerol 3-phosphate -> CMP + H+ + Phosphatidylglycerophosphate (ditetradecanoyl, n-C14:0)  (cytosol)
   Genes: WP_073148627.1

17. Phosphatidylglycerol phosphate phosphatase (n-C14:0)
   H2O + Phosphatidylglycerophosphate (ditetradecanoyl, n-C14:0) -> Phosphatidylglycerol (ditetradecanoyl, n-C14:0) + Phosphate  (cytosol)

18. Acyl-(acyl carrier protein):phosphate acyltransferase (C14:1)
   H+ + Phosphate + Cis-tetradec-7-enoyl-[acyl-carrier protein] (n-C14:1) -> Acyl carrier protein + Tetradecanoyl-phosphate (n-C14:1)  (cytosol)
   Genes: WP_073148974.1

19. Acyl-phosphate:glycerol-3-phosphate acyltransferase (C14:1)
   Glycerol 3-phosphate + Tetradecanoyl-phosphate (n-C14:1) -> 1-tetradec-7-enoyl-sn-glycerol 3-phosphate + H+ + Phosphate  (cytosol)
   Genes: WP_073148042.1

20. 1-tetradec-7-enoyl-sn-glycerol 3-phosphate O-acyltransferase (n-C14:1), EC 2.3.1.51
   1-tetradec-7-enoyl-sn-glycerol 3-phosphate + Cis-tetradec-7-enoyl-[acyl-carrier protein] (n-C14:1) -> Acyl carrier protein + 1,2-ditetradec-7-enoyl-sn-glycerol 3-phosphate  (cytosol)

21. Acyl-(acyl carrier protein):phosphate acyltransferase (C16:0)
   H+ + Palmitoyl-ACP (n-C16:0ACP) + Phosphate -> Acyl carrier protein + Hexadecanoyl-phosphate (n-C16:0)  (cytosol)
   Genes: WP_073148974.1

22. Acyl-phosphate:glycerol-3-phosphate acyltransferase (C16:0)
   Glycerol 3-phosphate + Hexadecanoyl-phosphate (n-C16:0) -> 1-hexadecanoyl-sn-glycerol 3-phosphate + H+ + Phosphate  (cytosol)
   Genes: WP_073148042.1

23. 1-hexadecanoyl-sn-glycerol 3-phosphate O-acyltransferase (n-C16:0), EC 2.3.1.51
   1-hexadecanoyl-sn-glycerol 3-phosphate + Palmitoyl-ACP (n-C16:0ACP) -> Acyl carrier protein + 1,2-dihexadecanoyl-sn-glycerol 3-phosphate  (cytosol)
   Genes: WP_073149561.1 or WP_073151361.1

24. CDP-diacylglycerol synthetase (n-C16:0), EC 2.7.7.41
   CTP + H+ + 1,2-dihexadecanoyl-sn-glycerol 3-phosphate -> CDP-1,2-dihexadecanoylglycerol + Diphosphate  (cytosol)
   Genes: WP_073148672.1 or WP_084111839.1

25. Phosphatidylglycerol synthase (n-C16:0), EC 2.7.8.5
   CDP-1,2-dihexadecanoylglycerol + Glycerol 3-phosphate -> CMP + H+ + Phosphatidylglycerophosphate (dihexadecanoyl, n-C16:0)  (cytosol)
   Genes: WP_073148627.1

26. Phosphatidylglycerol phosphate phosphatase (n-C16:0), EC 3.1.3.27
   H2O + Phosphatidylglycerophosphate (dihexadecanoyl, n-C16:0) -> Phosphatidylglycerol (dihexadecanoyl, n-C16:0) + Phosphate  (cytosol)

27. Acyl-(acyl carrier protein):phosphate acyltransferase (C16:1)
   H+ + Cis-hexadec-9-enoyl-[acyl-carrier protein] (n-C16:1) + Phosphate -> Acyl carrier protein + Hexadecanoyl-phosphate (n-C16:1)  (cytosol)
   Genes: WP_073148974.1

28. Acyl-phosphate:glycerol-3-phosphate acyltransferase (C16:1)
   Glycerol 3-phosphate + Hexadecanoyl-phosphate (n-C16:1) -> 1-hexadec-9-enoyl-sn-glycerol 3-phosphate + H+ + Phosphate  (cytosol)
   Genes: WP_073148042.1

29. 1-hexadec-7-enoyl-sn-glycerol 3-phosphate O-acyltransferase (n-C16:1), EC 2.3.1.51
   1-hexadec-9-enoyl-sn-glycerol 3-phosphate + Cis-hexadec-9-enoyl-[acyl-carrier protein] (n-C16:1) -> Acyl carrier protein + 1,2-dihexadec-9-enoyl-sn-glycerol 3-phosphate  (cytosol)
   Genes: WP_073149561.1 or WP_073151361.1

30. CDP-diacylglycerol synthetase (n-C16:1), EC 2.7.7.41
   CTP + H+ + 1,2-dihexadec-9-enoyl-sn-glycerol 3-phosphate -> CDP-1,2-dihexadec-9-enoylglycerol + Diphosphate  (cytosol)
   Genes: WP_073148672.1 or WP_084111839.1

31. Phosphatidylglycerol synthase (n-C16:1), EC 2.7.8.5
   CDP-1,2-dihexadec-9-enoylglycerol + Glycerol 3-phosphate -> CMP + H+ + Phosphatidylglycerophosphate (dihexadec-9-enoyl, n-C16:1)  (cytosol)
   Genes: WP_073148627.1

32. Phosphatidylglycerol phosphate phosphatase (n-C16:1), EC 3.1.3.27
   H2O + Phosphatidylglycerophosphate (dihexadec-9-enoyl, n-C16:1) -> Phosphatidylglycerol (dihexadec-9-enoyl, n-C16:1) + Phosphate  (cytosol)

33. Acyl-(acyl carrier protein):phosphate acyltransferase (C18:0)
   H+ + Octadecanoyl-ACP (n-C18:0ACP) + Phosphate -> Acyl carrier protein + Octadecanoyl-phosphate (n-C18:0)  (cytosol)
   Genes: WP_073148974.1

34. Acyl-phosphate:glycerol-3-phosphate acyltransferase (C18:0)
   Glycerol 3-phosphate + Octadecanoyl-phosphate (n-C18:0) -> 1-octadecanoyl-sn-glycerol 3-phosphate + H+ + Phosphate  (cytosol)
   Genes: WP_073148042.1

35. 1-octadecanoyl-sn-glycerol 3-phosphate O-acyltransferase (n-C18:0), EC 2.3.1.51
   1-octadecanoyl-sn-glycerol 3-phosphate + Octadecanoyl-ACP (n-C18:0ACP) -> Acyl carrier protein + 1,2-dioctadecanoyl-sn-glycerol 3-phosphate  (cytosol)
   Genes: WP_073149561.1 or WP_073151361.1

36. CDP-diacylglycerol synthetase (n-C18:0), EC 2.7.7.41
   CTP + H+ + 1,2-dioctadecanoyl-sn-glycerol 3-phosphate -> CDP-1,2-dioctadecanoylglycerol + Diphosphate  (cytosol)
   Genes: WP_073148672.1 or WP_084111839.1

37. Phosphatidylglycerol synthase (n-C18:0), EC 2.7.8.5
   CDP-1,2-dioctadecanoylglycerol + Glycerol 3-phosphate -> CMP + H+ + Phosphatidylglycerophosphate (dioctadecanoyl, n-C18:0)  (cytosol)
   Genes: WP_073148627.1

38. Phosphatidylglycerol phosphate phosphatase (n-C18:0), EC 3.1.3.27
   H2O + Phosphatidylglycerophosphate (dioctadecanoyl, n-C18:0) -> Phosphatidylglycerol (dioctadecanoyl, n-C18:0) + Phosphate  (cytosol)

39. Acyl-(acyl carrier protein):phosphate acyltransferase (C18:1)
   H+ + Cis-octadec-11-enoyl-[acyl-carrier protein] (n-C18:1) + Phosphate -> Acyl carrier protein + Octadecanoyl-phosphate (n-C18:1)  (cytosol)
   Genes: WP_073148974.1

40. Acyl-phosphate:glycerol-3-phosphate acyltransferase (C18:1)
   Glycerol 3-phosphate + Octadecanoyl-phosphate (n-C18:1) -> 1-octadec-11-enoyl-sn-glycerol 3-phosphate + H+ + Phosphate  (cytosol)
   Genes: WP_073148042.1

41. 1-octadec-7-enoyl-sn-glycerol 3-phosphate O-acyltransferase (n-C18:1), EC 2.3.1.51
   1-octadec-11-enoyl-sn-glycerol 3-phosphate + Cis-octadec-11-enoyl-[acyl-carrier protein] (n-C18:1) -> Acyl carrier protein + 1,2-dioctadec-11-enoyl-sn-glycerol 3-phosphate  (cytosol)
   Genes: WP_073149561.1 or WP_073151361.1

42. CDP-diacylglycerol synthetase (n-C18:1), EC 2.7.7.41
   CTP + H+ + 1,2-dioctadec-11-enoyl-sn-glycerol 3-phosphate -> CDP-1,2-dioctadec-11-enoylglycerol + Diphosphate  (cytosol)
   Genes: WP_073148672.1 or WP_084111839.1

43. Phosphatidylglycerol synthase (n-C18:1), EC 2.7.8.5
   CDP-1,2-dioctadec-11-enoylglycerol + Glycerol 3-phosphate -> CMP + H+ + Phosphatidylglycerophosphate (dioctadec-11-enoyl, n-C18:1)  (cytosol)
   Genes: WP_073148627.1

44. Phosphatidylglycerol phosphate phosphatase (n-C18:1), EC 3.1.3.27
   H2O + Phosphatidylglycerophosphate (dioctadec-11-enoyl, n-C18:1) -> Phosphatidylglycerol (dioctadec-11-enoyl, n-C18:1) + Phosphate  (cytosol)

45. Diacylglycerol kinase (n-C12:0)
   1,2-Diacyl-sn-glycerol (didodecanoyl, n-C12:0) + ATP -> ADP + H+ + 1,2-didodecanoyl-sn-glycerol 3-phosphate  (cytosol)
   Genes: WP_073147772.1

46. Diacylglycerol kinase (n-C14:0)
   1,2-Diacyl-sn-glycerol (ditetradecanoyl, n-C14:0) + ATP -> ADP + H+ + 1,2-ditetradecanoyl-sn-glycerol 3-phosphate  (cytosol)
   Genes: WP_073147772.1

47. Diacylglycerol kinase (n-C16:0), EC 2.7.1.107
   1,2-Diacyl-sn-glycerol (dihexadecanoyl, n-C16:0) + ATP -> ADP + H+ + 1,2-dihexadecanoyl-sn-glycerol 3-phosphate  (cytosol)
   Genes: WP_073147772.1

48. Diacylglycerol kinase (n-C16:1)
   1,2-Diacyl-sn-glycerol (dihexadec-9-enoyl, n-C16:1) + ATP -> ADP + H+ + 1,2-dihexadec-9-enoyl-sn-glycerol 3-phosphate  (cytosol)
   Genes: WP_073147772.1

49. Diacylglycerol kinase (n-C18:0)
   1,2-Diacyl-sn-glycerol (dioctadecanoyl, n-C18:0) + ATP -> ADP + H+ + 1,2-dioctadecanoyl-sn-glycerol 3-phosphate  (cytosol)
   Genes: WP_073147772.1

50. Diacylglycerol kinase (n-C18:1)
   1,2-Diacyl-sn-glycerol (dioctadec-11-enoyl, n-C18:1) + ATP -> ADP + H+ + 1,2-dioctadec-11-enoyl-sn-glycerol 3-phosphate  (cytosol)
   Genes: WP_073147772.1

51. Lysophospholipase L2 (2-acylglycerophosphotidate, n-C14:1), EC 3.1.1.5
   2-tetradec-7-enoyl-sn-glycerol 3-phosphate + H2O -> Glycerol 3-phosphate + 2 H+ + Tetradecenoate (n-C14:1)  (cytosol)

52. Glycerol-3-phosphate acyltransferase (C12:0), EC 2.3.1.15
   Dodecanoyl-ACP (n-C12:0ACP) + Glycerol 3-phosphate -> 1-dodecanoyl-sn-glycerol 3-phosphate + Acyl carrier protein  (cytosol)
   Genes: WP_073148974.1

53. Glycerol-3-phosphate acyltransferase (C14:0), EC 2.3.1.15
   Glycerol 3-phosphate + Myristoyl-ACP (n-C14:0ACP) -> 1-tetradecanoyl-sn-glycerol 3-phosphate + Acyl carrier protein  (cytosol)
   Genes: WP_073148974.1

54. Glycerol-3-phosphate acyltransferase (C16:0), EC 2.3.1.15
   Glycerol 3-phosphate + Palmitoyl-ACP (n-C16:0ACP) -> 1-hexadecanoyl-sn-glycerol 3-phosphate + Acyl carrier protein  (cytosol)
   Genes: WP_073148974.1

55. Glycerol-3-phosphate acyltransferase (C16:1), EC 2.3.1.15
   Glycerol 3-phosphate + Cis-hexadec-9-enoyl-[acyl-carrier protein] (n-C16:1) -> 1-hexadec-9-enoyl-sn-glycerol 3-phosphate + Acyl carrier protein  (cytosol)
   Genes: WP_073148974.1

56. Glycerol-3-phosphate acyltransferase (C18:0), EC 2.3.1.15
   Glycerol 3-phosphate + Octadecanoyl-ACP (n-C18:0ACP) -> 1-octadecanoyl-sn-glycerol 3-phosphate + Acyl carrier protein  (cytosol)
   Genes: WP_073148974.1

57. Glycerol-3-phosphate acyltransferase (C18:1), EC 2.3.1.15
   Glycerol 3-phosphate + Cis-octadec-11-enoyl-[acyl-carrier protein] (n-C18:1) -> 1-octadec-11-enoyl-sn-glycerol 3-phosphate + Acyl carrier protein  (cytosol)
   Genes: WP_073148974.1

58. Glycerol-3-phosphate dehydrogenase (NAD), EC 1.1.1.94
   Glycerol 3-phosphate + Nicotinamide adenine dinucleotide <-> Dihydroxyacetone phosphate + H+ + Nicotinamide adenine dinucleotide - reduced  (cytosol)
   Genes: WP_073150434.1 or WP_073152251.1

59. 2-acyl-glycerophospho-ethanolamine acyltransferase (n-C14:1)
   2-Acyl-sn-glycero-3-phosphoethanolamine (n-C14:1) + ATP + Tetradecenoate (n-C14:1) -> AMP + Phosphatidylethanolamine (ditetradec-7-enoyl, n-C14:1) + Diphosphate  (cytosol)

60. Lysophospholipase L2 (2-acylglycerophosphotidate, n-C18:0), EC 3.1.1.5
   2-octadecanoyl-sn-glycerol 3-phosphate + H2O -> Glycerol 3-phosphate + 2 H+ + Octadecanoate (n-C18:0)  (cytosol)

61. 2-acyl-glycerophospho-ethanolamine acyltransferase (n-C18:0), EC 2.3.1.40
   2-Acyl-sn-glycero-3-phosphoethanolamine (n-C18:0) + ATP + Octadecanoate (n-C18:0) -> AMP + Phosphatidylethanolamine (dioctadecanoyl, n-C18:0) + Diphosphate  (cytosol)

62. Phosphatidate phosphatase (periplasmic, n-C12:0)
   H2O + 1,2-didodecanoyl-sn-glycerol 3-phosphate -> 1,2-Diacyl-sn-glycerol (didodecanoyl, n-C12:0) + Phosphate  (periplasm)

63. Phosphatidate phosphatase (periplasmic, n-C14:0)
   H2O + 1,2-ditetradecanoyl-sn-glycerol 3-phosphate -> 1,2-Diacyl-sn-glycerol (ditetradecanoyl, n-C14:0) + Phosphate  (periplasm)

64. Phosphatidate phosphatase (periplasmic, n-C16:0), EC 3.1.3.4
   H2O + 1,2-dihexadecanoyl-sn-glycerol 3-phosphate -> 1,2-Diacyl-sn-glycerol (dihexadecanoyl, n-C16:0) + Phosphate  (periplasm)

65. Phosphatidate phosphatase (periplasmic, n-C16:1)
   H2O + 1,2-dihexadec-9-enoyl-sn-glycerol 3-phosphate -> 1,2-Diacyl-sn-glycerol (dihexadec-9-enoyl, n-C16:1) + Phosphate  (periplasm)

66. Phosphatidate phosphatase (periplasmic, n-C18:1)
   H2O + 1,2-dioctadec-11-enoyl-sn-glycerol 3-phosphate -> 1,2-Diacyl-sn-glycerol (dioctadec-11-enoyl, n-C18:1) + Phosphate  (periplasm)

67. Phosphatidylglycerol phosphate phosphatase (periplasm, n-C14:0), EC 3.1.3.27
   H2O + Phosphatidylglycerophosphate (didodecanoyl, n-C12:0) -> Phosphatidylglycerol (didodecanoyl, n-C12:0) + Phosphate  (periplasm)

68. Phospholipase A2 (phosphatidylglycerol, n-C12:0) (periplasm)
   H2O + Phosphatidylglycerol (didodecanoyl, n-C12:0) -> 1-Acyl-sn-glycero-3-phosphoglycerol (n-C12:0) + Dodecanoate (n-C12:0) + H+  (periplasm)

69. Lysophospholipase L1 (2-acylglycerophosphoglycerol, n-C12:0) (periplasm)
   1-Acyl-sn-glycero-3-phosphoglycerol (n-C12:0) + H2O -> Dodecanoate (n-C12:0) + Glycerophosphoglycerol + H+  (periplasm)

70. Phosphatidylglycerol phosphate phosphatase (periplasm, n-C14:0)
   H2O + Phosphatidylglycerophosphate (ditetradecanoyl, n-C14:0) -> Phosphatidylglycerol (ditetradecanoyl, n-C14:0) + Phosphate  (periplasm)

71. Phospholipase A2 (phosphatidylglycerol, n-C14:0) (periplasm)
   H2O + Phosphatidylglycerol (ditetradecanoyl, n-C14:0) -> 1-Acyl-sn-glycero-3-phosphoglycerol (n-C14:0) + H+ + Tetradecanoate (n-C14:0)  (periplasm)

72. Lysophospholipase L1 (2-acylglycerophosphoglycerol, n-C14:0) (periplasm)
   1-Acyl-sn-glycero-3-phosphoglycerol (n-C14:0) + H2O -> Glycerophosphoglycerol + H+ + Tetradecanoate (n-C14:0)  (periplasm)

73. Phosphatidylglycerol phosphate phosphatase (periplasm, n-C16:0), EC 3.1.3.27
   H2O + Phosphatidylglycerophosphate (dihexadecanoyl, n-C16:0) -> Phosphatidylglycerol (dihexadecanoyl, n-C16:0) + Phosphate  (periplasm)

74. Phospholipase A2 (phosphatidylglycerol, n-C16:0) (periplasm)
   H2O + Phosphatidylglycerol (dihexadecanoyl, n-C16:0) -> 1-Acyl-sn-glycero-3-phosphoglycerol (n-C16:0) + H+ + Hexadecanoate (n-C16:0)  (periplasm)

75. Lysophospholipase L1 (2-acylglycerophosphoglycerol, n-C16:0) (periplasm)
   1-Acyl-sn-glycero-3-phosphoglycerol (n-C16:0) + H2O -> Glycerophosphoglycerol + H+ + Hexadecanoate (n-C16:0)  (periplasm)

76. Phosphatidylglycerol phosphate phosphatase (periplasm, n-C16:1), EC 3.1.3.27
   H2O + Phosphatidylglycerophosphate (dihexadec-9-enoyl, n-C16:1) -> Phosphatidylglycerol (dihexadec-9-enoyl, n-C16:1) + Phosphate  (periplasm)

77. Phospholipase A2 (phosphatidylglycerol, n-C16:1) (periplasm)
   H2O + Phosphatidylglycerol (dihexadec-9-enoyl, n-C16:1) -> 1-Acyl-sn-glycero-3-phosphoglycerol (n-C16:1) + H+ + Hexadecenoate (n-C16:1)  (periplasm)

78. Lysophospholipase L1 (2-acylglycerophosphoglycerol, n-C16:1) (periplasm)
   1-Acyl-sn-glycero-3-phosphoglycerol (n-C16:1) + H2O -> Glycerophosphoglycerol + H+ + Hexadecenoate (n-C16:1)  (periplasm)

79. Phosphatidylglycerol phosphate phosphatase (periplasm, n-C18:0), EC 3.1.3.27
   H2O + Phosphatidylglycerophosphate (dioctadecanoyl, n-C18:0) -> Phosphatidylglycerol (dioctadecanoyl, n-C18:0) + Phosphate  (periplasm)

80. Cardiolipin synthase (periplasmic, n-C18:0)
   2 Phosphatidylglycerol (dioctadecanoyl, n-C18:0) <-> Cardiolipin (tetraoctadecanoyl, n-C18:0) + Glycerol  (periplasm)

81. Cardiolipin hydrolase (periplasm, n-C18:0)
   Cardiolipin (tetraoctadecanoyl, n-C18:0) + H2O -> H+ + 1,2-dioctadecanoyl-sn-glycerol 3-phosphate + Phosphatidylglycerol (dioctadecanoyl, n-C18:0)  (periplasm)

82. Phosphatidate phosphatase (periplasmic, n-C18:0)
   H2O + 1,2-dioctadecanoyl-sn-glycerol 3-phosphate -> 1,2-Diacyl-sn-glycerol (dioctadecanoyl, n-C18:0) + Phosphate  (periplasm)

83. Phospholipase A1 (phosphatidate, n-C18:0) (periplasm), EC 3.1.1.32
   H2O + 1,2-dioctadecanoyl-sn-glycerol 3-phosphate -> 2-octadecanoyl-sn-glycerol 3-phosphate + Octadecanoate (n-C18:0)  (periplasm)

84. Phosphatidylglycerol phosphate phosphatase (periplasm, n-C18:1), EC 3.1.3.27
   H2O + Phosphatidylglycerophosphate (dioctadec-11-enoyl, n-C18:1) -> Phosphatidylglycerol (dioctadec-11-enoyl, n-C18:1) + Phosphate  (periplasm)

85. Phospholipase A2 (phosphatidylglycerol, n-C18:1) (periplasm)
   H2O + Phosphatidylglycerol (dioctadec-11-enoyl, n-C18:1) -> 1-Acyl-sn-glycero-3-phosphoglycerol (n-C18:1) + H+ + Octadecenoate (n-C18:1)  (periplasm)

86. Lysophospholipase L1 (2-acylglycerophosphoglycerol, n-C18:1) (periplasm)
   1-Acyl-sn-glycero-3-phosphoglycerol (n-C18:1) + H2O -> Glycerophosphoglycerol + H+ + Octadecenoate (n-C18:1)  (periplasm)

87. Phospholipase A1 (phosphatidate, n-C14:1) (periplasm), EC 3.1.1.32
   H2O + 1,2-ditetradec-7-enoyl-sn-glycerol 3-phosphate -> 2-tetradec-7-enoyl-sn-glycerol 3-phosphate + Tetradecenoate (n-C14:1)  (periplasm)

88. Phospholipase A1 (phosphatidylethanolamine, n-C12:0) (periplasm)
   H2O + Phosphatidylethanolamine (didodecanoyl, n-C12:0) -> 2-Acyl-sn-glycero-3-phosphoethanolamine (n-C12:0) + Dodecanoate (n-C12:0) + H+  (periplasm)

89. Phospholipase A1 (phosphatidylethanolamine, n-C14:0) (periplasm)
   H2O + Phosphatidylethanolamine (ditetradecanoyl, n-C14:0) -> 2-Acyl-sn-glycero-3-phosphoethanolamine (n-C14:0) + H+ + Tetradecanoate (n-C14:0)  (periplasm)

90. Phospholipase A1 (phosphatidylethanolamine, n-C14:1) (periplasm)
   H2O + Phosphatidylethanolamine (ditetradec-7-enoyl, n-C14:1) -> 2-Acyl-sn-glycero-3-phosphoethanolamine (n-C14:1) + H+ + Tetradecenoate (n-C14:1)  (periplasm)

91. Phospholipase A1 (phosphatidylethanolamine, n-C16:0) (periplasm), EC 3.1.1.32
   H2O + Phosphatidylethanolamine (dihexadecanoyl, n-C16:0) -> 2-Acyl-sn-glycero-3-phosphoethanolamine (n-C16:0) + H+ + Hexadecanoate (n-C16:0)  (periplasm)

92. Phospholipase A1 (phosphatidylethanolamine, n-C16:1) (periplasm)
   H2O + Phosphatidylethanolamine (dihexadec-9enoyl, n-C16:1) -> 2-Acyl-sn-glycero-3-phosphoethanolamine (n-C16:1) + H+ + Hexadecenoate (n-C16:1)  (periplasm)

93. Phospholipase A1 (phosphatidylethanolamine, n-C18:0) (periplasm), EC 3.1.1.32
   H2O + Phosphatidylethanolamine (dioctadecanoyl, n-C18:0) -> 2-Acyl-sn-glycero-3-phosphoethanolamine (n-C18:0) + H+ + Octadecanoate (n-C18:0)  (periplasm)

94. Sulfite reductase
   5 H+ + 3 Nicotinamide adenine dinucleotide - reduced + Sulfite -> 3 H2O + Hydrogen sulfide + 3 Nicotinamide adenine dinucleotide  (cytosol)